Organism: Xenorhabdus eapokensis. Proteins placed by automatic annotation (unreviewed entries).

Sub-pathway: isocitrate from oxaloacetate
Step 1 of 2: citrate synthase (unknown stereospecificity) (EC 2.3.3.16); citrate (Si)-synthase (EC 2.3.3.1). Genes: gltA_2 (Xedl_00401, A0A1Q5TXA2)
  oxaloacetate + acetyl-CoA + H2O = citrate + CoA + H(+) [RHEA:16845]
Step 1 of 2: citrate synthase (unknown stereospecificity) (EC 2.3.3.16); citrate (Si)-synthase (EC 2.3.3.1); 2-methylcitrate synthase (EC 2.3.3.5). Genes: Xedl_02976 (A0A1Q5TM00)
  oxaloacetate + acetyl-CoA + H2O = citrate + CoA + H(+) [RHEA:16845]
  propanoyl-CoA + oxaloacetate + H2O = (2S,3S)-2-methylcitrate + CoA + H(+) [RHEA:23780]
Step 2 of 2: aconitate hydratase (EC 4.2.1.3). Genes: Xedl_01876 (A0A1Q5TSS8)
  citrate = D-threo-isocitrate [RHEA:10336]
Step 2 of 2: aconitate hydratase (EC 4.2.1.3); 2-methylisocitrate dehydratase (EC 4.2.1.99). Genes: Xedl_01335 (A0A1Q5TVC4)
  citrate = D-threo-isocitrate [RHEA:10336]
  (2S,3R)-3-hydroxybutane-1,2,3-tricarboxylate = 2-methyl-cis-aconitate + H2O [RHEA:17941]

Sub-pathway: succinate from succinyl-CoA (ligase route)
Step 1 of 1: succinate--CoA ligase (ADP-forming) (EC 6.2.1.5); succinate--CoA ligase (GDP-forming) (EC 6.2.1.4). Genes: sucC (Xedl_00408, A0A1Q5TXE4), sucD (Xedl_00409, A0A1Q5TXF0)
  succinate + ATP + CoA = succinyl-CoA + ADP + phosphate [RHEA:17661]
  GTP + succinate + CoA = succinyl-CoA + GDP + phosphate [RHEA:22120]

Sub-pathway: fumarate from succinate (eukaryal route)
Step 1 of 1: succinate dehydrogenase (EC 1.3.5.1). Genes: sdhA_1 (Xedl_00404, A0A1Q5TYB2)
  a quinone + succinate = fumarate + a quinol [RHEA:40523]

Sub-pathway: (S)-malate from fumarate
Step 1 of 1: fumarate hydratase (EC 4.2.1.2). Genes: fumC (Xedl_01897, A0A1Q5TST8)
  (S)-malate = fumarate + H2O [RHEA:12460]

Not placed at a step:
Other members. Genes: sdhD_1 (Xedl_00403, A0A1Q5TY79)

Pathway: tricarboxylic acid cycle (carbohydrate metabolism) in Xenorhabdus eapokensis.
